# O-Antigen nucleotide sugar biosynthesis - Actinobacillus arthritidis
KEGG pathway aart00541
Organism: Actinobacillus arthritidis (Prokaryotes > Bacteria > other Gammaproteobacteria > Actinobacillus)
Projected from a reference pathway through KEGG orthologs, so not all of it need apply to this organism.
Class: Metabolism > Glycan biosynthesis and metabolism

The O-antigen is a repetitive glycan polymer with a repeat unit of two to six sugar residues, and comprises the outermost and immunogenic domain of the lipopolysaccharide (map00540). Most of the sugar residues are derived from nucleotide sugars and the genes for their biosynthesis seem to be well conserved among Gram-negative bacterial species. They include UDP-sugars synthesized from Glc-1P via UDP-Glc or from GlcNAc-1P via UDP-GlcNAc, GDP-sugars synthesized from Fru-6P via GDP-Man, and dTDP-sugars and CDP-sugars synthesized from Glc-1P via dTDP-Glc and CDP-Glc, respectively. CMP-sugars are also synthesized from UDP-GlcNAc. The O-antigen nucleotide sugar biosynthesis genes often form gene clusters with glycosyltransferase genes and other processing genes such as for translocation and polymerization.

ADP-LDmanHep biosynthesis, sedoheptulose-7P => ADP-LDmanHep (module M00064, complete in this genome)
1) Sedoheptulose 7-phosphate <=> D-glycero-beta-D-manno-Heptose 7-phosphate (R05645, EC 5.3.1.28). Catalysed by D-sedoheptulose 7-phosphate isomerase: lpcA (NYR89_02915).
2) D-glycero-beta-D-manno-Heptose 7-phosphate => D-glycero-beta-D-manno-Heptose 1,7-bisphosphate. ATP + D-glycero-beta-D-manno-Heptose 7-phosphate <=> ADP + D-glycero-beta-D-manno-Heptose 1,7-bisphosphate (R05646, EC 2.7.1.167). Catalysed by D-beta-D-heptose 7-phosphate kinase / D-beta-D-heptose 1-phosphate adenosyltransferase: hldE (NYR89_04840).
3) D-glycero-beta-D-manno-Heptose 1,7-bisphosphate => D-glycero-beta-D-manno-Heptose 1-phosphate. D-glycero-beta-D-manno-Heptose 1,7-bisphosphate + H2O <=> D-glycero-beta-D-manno-Heptose 1-phosphate + Orthophosphate (R05647, EC 3.1.3.82). Catalysed by D-glycero-D-manno-heptose 1,7-bisphosphate phosphatase: gmhB (NYR89_04600).
4) D-glycero-beta-D-manno-Heptose 1-phosphate => ADP-D-glycero-beta-D-manno-heptose. ATP + D-glycero-beta-D-manno-Heptose 1-phosphate <=> Diphosphate + ADP-D-glycero-beta-D-manno-heptose (R05644, EC 2.7.7.70). Catalysed by D-beta-D-heptose 7-phosphate kinase / D-beta-D-heptose 1-phosphate adenosyltransferase: hldE.
5) ADP-D-glycero-beta-D-manno-heptose <=> ADP-L-glycero-beta-D-manno-heptose (R05176, EC 5.1.3.20). Catalysed by ADP-L-glycero-D-manno-heptose 6-epimerase: rfaD (NYR89_08715).

CMP-KDO biosynthesis, ribulose-5P => CMP-KDO (module M00063, complete in this genome)
1) D-Ribulose 5-phosphate <=> D-Arabinose 5-phosphate. D-Arabinose 5-phosphate <=> D-Ribulose 5-phosphate (R01530, EC 5.3.1.13). Catalysed by arabinose-5-phosphate isomerase: NYR89_00740, NYR89_04915, NYR89_09240.
2) D-Arabinose 5-phosphate => 3-Deoxy-D-manno-octulosonate 8-phosphate. 3-Deoxy-D-manno-octulosonate 8-phosphate + Orthophosphate <=> Phosphoenolpyruvate + D-Arabinose 5-phosphate + H2O (R03254, EC 2.5.1.55). Catalysed by 2-dehydro-3-deoxyphosphooctonate aldolase (KDO 8-P synthase): kdsA (NYR89_09230), kdsA (NYR89_10880).
3) 3-Deoxy-D-manno-octulosonate 8-phosphate => 3-Deoxy-D-manno-octulosonate. 3-Deoxy-D-manno-octulosonate 8-phosphate + H2O <=> 3-Deoxy-D-manno-octulosonate + Orthophosphate (R03350, EC 3.1.3.45). Catalysed by 3-deoxy-D-manno-octulosonate 8-phosphate phosphatase (KDO 8-P phosphatase): NYR89_07010.
4) 3-Deoxy-D-manno-octulosonate => CMP-3-deoxy-D-manno-octulosonate. CTP + 3-Deoxy-D-manno-octulosonate <=> Diphosphate + CMP-3-deoxy-D-manno-octulosonate (R03351, EC 2.7.7.38). Catalysed by 3-deoxy-manno-octulosonate cytidylyltransferase (CMP-KDO synthetase): kdsB (NYR89_06595), kdsB (NYR89_09235).

CMP-Neu5Ac biosynthesis, bacteria, UDP-GlcNAc => CMP-Neu5Ac (module M00922, complete in this genome)
1) UDP-N-acetyl-alpha-D-glucosamine => N-Acetyl-D-mannosamine. UDP-N-acetyl-alpha-D-glucosamine + H2O <=> N-Acetyl-D-mannosamine + UDP (R00414, EC 3.2.1.183). Catalysed by UDP-N-acetylglucosamine 2-epimerase (hydrolysing): neuC (NYR89_08590).
2) N-Acetyl-D-mannosamine => N-Acetylneuraminate. N-Acetylneuraminate + Orthophosphate <=> N-Acetyl-D-mannosamine + Phosphoenolpyruvate + H2O (R01804, EC 2.5.1.56). Catalysed by N-acetylneuraminate synthase: neuB (NYR89_08600).
3) N-Acetylneuraminate <=> CMP-N-acetylneuraminate. CTP + N-Acetylneuraminate <=> Diphosphate + CMP-N-acetylneuraminate (R01117, EC 2.7.7.43). Catalysed by N-acylneuraminate cytidylyltransferase: NYR89_08595.

UDP-ManNAcA biosynthesis, UDP-GlcNAc => UDP-ManNAcA (module M01014, complete in this genome)
1) UDP-N-acetyl-alpha-D-glucosamine <=> UDP-N-acetyl-D-mannosamine (R00420, EC 5.1.3.14). Catalysed by UDP-N-acetylglucosamine 2-epimerase (non-hydrolysing): wecB (NYR89_09450).
2) UDP-N-acetyl-D-mannosamine => UDP-N-acetyl-D-mannosaminouronate. UDP-N-acetyl-D-mannosamine + 2 NAD+ + H2O <=> UDP-N-acetyl-D-mannosaminouronate + 2 NADH + 2 H+ (R03317, EC 1.1.1.336). Catalysed by UDP-N-acetyl-D-mannosaminuronic acid dehydrogenase: wecC (NYR89_09455).

dTDP-D-Fuc4NAc biosynthesis, Glc-1P => dTDP-D-Fuc4NAc (module M01025, partly present)
1) D-Glucose 1-phosphate => dTDP-glucose. Reaction R02328. No gene is listed for this step.
2) dTDP-glucose => dTDP-4-oxo-6-deoxy-D-glucose. dTDP-glucose <=> dTDP-4-oxo-6-deoxy-D-glucose + H2O (R06513, EC 4.2.1.46). Catalysed by dTDP-glucose 4,6-dehydratase: rfbB (NYR89_10300).
3) dTDP-4-oxo-6-deoxy-D-glucose => dTDP-4-amino-4,6-dideoxy-D-galactose. dTDP-4-amino-4,6-dideoxy-D-galactose + 2-Oxoglutarate <=> dTDP-4-oxo-6-deoxy-D-glucose + L-Glutamate (R04438, EC 2.6.1.59). Catalysed by dTDP-4-amino-4,6-dideoxygalactose transaminase: rffA (NYR89_09465).
4) dTDP-4-amino-4,6-dideoxy-D-galactose => dTDP-4-acetamido-4,6-dideoxy-alpha-D-galactose. Acetyl-CoA + dTDP-4-amino-4,6-dideoxy-D-galactose <=> CoA + dTDP-4-acetamido-4,6-dideoxy-alpha-D-galactose (R10142, EC 2.3.1.210). Catalysed by dTDP-4-amino-4,6-dideoxy-D-galactose acyltransferase: rffC (NYR89_09460).

GDP-DDmanHep biosynthesis, sedoheptulose-7P => GDP-DDmanHep (module M01028, partly present)
1) Sedoheptulose 7-phosphate <=> D-glycero-alpha-D-manno-Heptose 7-phosphate (R09769, EC 5.3.1.28). Catalysed by D-sedoheptulose 7-phosphate isomerase: lpcA.
2) D-glycero-alpha-D-manno-Heptose 7-phosphate => D-glycero-alpha-D-manno-Heptose 1,7-bisphosphate. Reaction R09770. No gene is listed for this step.
3) D-glycero-alpha-D-manno-Heptose 1,7-bisphosphate => D-glycero-alpha-D-manno-Heptose 1-phosphate. D-glycero-alpha-D-manno-Heptose 1,7-bisphosphate + H2O <=> D-glycero-alpha-D-manno-Heptose 1-phosphate + Orthophosphate (R09771, EC 3.1.3.83). Catalysed by D-glycero-D-manno-heptose 1,7-bisphosphate phosphatase: gmhB.
4) D-glycero-alpha-D-manno-Heptose 1-phosphate => GDP-D-glycero-alpha-D-manno-heptose. Reaction R09772. No gene is listed for this step.

Further reactions
- N-Acetyl-D-mannosamine 6-phosphate <=> N-Acetylneuraminate 9-phosphate. N-Acetylneuraminate 9-phosphate + Orthophosphate <=> N-Acetyl-D-mannosamine 6-phosphate + Phosphoenolpyruvate + H2O (R04435, EC 2.5.1.56). Catalysed by N-acetylneuraminate synthase: neuB.
- N-Glycoloyl-neuraminate <=> CMP-N-glycoloylneuraminate. CTP + N-Glycoloyl-neuraminate <=> Diphosphate + CMP-N-glycoloylneuraminate (R04215, EC 2.7.7.43). Catalysed by N-acylneuraminate cytidylyltransferase: NYR89_08595.
- N-Acetylneuraminate => N-Acetyl-D-mannosamine. N-Acetylneuraminate <=> N-Acetyl-D-mannosamine + Pyruvate (R01811, EC 4.1.3.3). Catalysed by N-acetylneuraminate lyase: nanA (NYR89_08540).
- D-Glucose 1-phosphate <=> UDP-glucose. UTP + D-Glucose 1-phosphate <=> Diphosphate + UDP-glucose (R00289, EC 2.7.7.9). Catalysed by UTP--glucose-1-phosphate uridylyltransferase: galU (NYR89_03565).
- N-Acetyl-alpha-D-glucosamine 1-phosphate => UDP-N-acetyl-alpha-D-glucosamine. UTP + N-Acetyl-alpha-D-glucosamine 1-phosphate <=> Diphosphate + UDP-N-acetyl-alpha-D-glucosamine (R00416, EC 2.7.7.23). Catalysed by bifunctional UDP-N-acetylglucosamine pyrophosphorylase / glucosamine-1-phosphate N-acetyltransferase: glmU (NYR89_03170).

Compounds on the reference map, across all species
UDP-glucose; UDP-N-acetyl-alpha-D-glucosamine; UDP-alpha-D-galactose; D-Fructose 6-phosphate; GDP-mannose; D-Glucose 1-phosphate; CMP-N-acetylneuraminate; UDP-glucuronate; UDP-N-acetyl-D-galactosamine; N-Acetylneuraminate; D-Mannose 6-phosphate; GDP-L-fucose; CDP-glucose; UDP-D-galacturonate; D-Mannose 1-phosphate; N-Acetyl-D-mannosamine; dTDP-4-dehydro-beta-L-rhamnose; dTDP-glucose; UDP-N-acetyl-D-mannosamine; CDP-4-dehydro-6-deoxy-D-glucose; GDP-4-dehydro-6-deoxy-D-mannose; CDP-abequose; UDP-L-iduronate; GDP-6-deoxy-D-talose; GDP-6-deoxy-D-mannose; dTDP-6-deoxy-beta-L-talose; dTDP-L-rhamnose; CDP-3,6-dideoxy-D-glucose; CDP-3,6-dideoxy-D-mannose; UDP-alpha-D-galactofuranose; dTDP-4-amino-4,6-dideoxy-D-glucose; CDP-4-dehydro-3,6-dideoxy-D-glucose; dTDP-4-amino-4,6-dideoxy-D-galactose; N-Acetyl-alpha-D-glucosamine 1-phosphate; UDP-N-acetyl-2-amino-2-deoxy-D-glucuronate; UDP-2-acetamido-4-dehydro-2,6-dideoxyglucose; UDP-2-acetamido-4-amino-2,4,6-trideoxy-alpha-D-glucose; dTDP-4-acetamido-4,6-dideoxy-D-glucose; UDP-N-acetyl-D-mannosaminouronate; dTDP-D-fucose; dTDP-4-oxo-6-deoxy-D-glucose; dTDP-3-oxo-6-deoxy-D-glucose; dTDP-3-amino-3,6-dideoxy-D-glucose; UDP-N-acetyl-D-galactosaminuronic acid; CDP-4-dehydro-3,6-dideoxy-D-glucose epimer; CDP-ascarylose; UDP-2,3-diacetamido-2,3-dideoxy-alpha-D-glucuronate; UDP-2,3-diacetamido-2,3-dideoxy-alpha-D-mannuronate; UDP-2-acetamido-2,6-dideoxy-beta-L-arabino-hexos-4-ulose; dTDP-3-amino-3,6-dideoxy-alpha-D-galactopyranose; dTDP-3-dehydro-6-deoxy-alpha-D-galactopyranose; UDP-4-amino-4,6-dideoxy-N-acetyl-beta-L-altrosamine; UDP-2,4-bis(acetamido)-2,4,6-trideoxy-beta-L-altropyranose; 2,4-Bis(acetamido)-2,4,6-trideoxy-beta-L-altropyranose; Pseudaminic acid; CMP-pseudaminic acid; dTDP-3-acetamido-3,6-dideoxy-alpha-D-galactopyranose; UDP-2-acetamido-3-amino-2,3-dideoxy-alpha-D-glucuronate; UDP-2-acetamido-2-deoxy-alpha-D-ribo-hex-3-uluronate; dTDP-4-acetamido-4,6-dideoxy-alpha-D-galactose; GDP-4-dehydro-3,6-dideoxy-alpha-D-mannose; GDP-beta-L-colitose; GDP-4-amino-4,6-dideoxy-alpha-D-mannose; GDP-4-acetamido-4,6-dideoxy-alpha-D-mannose; dTDP-alpha-D-fucofuranose; UDP-2-acetamido-2,6-dideoxy-beta-L-talose; UDP-2-acetamido-2,6-dideoxy-beta-L-lyxo-4-hexulose; UDP-N-acetyl-beta-L-fucosamine; UDP-2-acetamido-2-deoxy-alpha-D-galacturonamide; UDP-2,3-dideoxy-2-acetamido-3-acetamidino-alpha-D-mannuronic acid; UDP-2-acetamido-4-(D-alanylamino)-2,4,6-trideoxy-alpha-D-glucopyranose; UDP-2-acetamido-4-(D-alanylamino)-2,4,6-trideoxy-alpha-D-mannopyranose; 2-Acetamido-4-(D-alanylamino)-2,4,6-trideoxy-D-mannopyranose; 5-N-Acetyl-7-N-(D-alanyl)-legionaminic acid; CMP-5-N-acetyl-7-N-(D-alanyl)-legionaminic acid; UDP-2,4-diacetamido-2,4,6-trideoxy-beta-L-idose; UDP-2,4-diacetamido-2,4,6-trideoxy-beta-L-gulose; 2,4-Diacetamido-2,4,6-trideoxy-beta-L-gulose; 5,7-Diacetamido-3,5,7,9-tetradeoxy-L-glycero-D-galacto-non-2-ulosonic acid; CMP-5,7-diacetamido-3,5,7,9-tetradeoxy-L-glycero-D-galacto-non-2-ulosonic acid; dTDP-3-acetamido-3,6-dideoxy-alpha-D-glucose; UDP-2-acetamido-2,6-dideoxy-beta-L-mannose; UDP-2-acetamido-2,6-dideoxy-beta-L-glucose; UDP-2-acetamido-2,6-dideoxy-alpha-D-galactose; UDP-2-acetamido-2,6-dideoxy-alpha-D-glucose; UDP-2,6-dideoxy-2-acetamidino-beta-L-galactose; UDP-4-amino-4,6-dideoxy-N-acetyl-beta-L-idosamine; GDP-N-formyl-alpha-D-perosamine; UDP-2-acetamido-4-amino-2,4,6-trideoxy-D-galactose; UDP-2-acetamido-2-deoxy-L-altruronic acid

Modules complete in this genome
- CMP-KDO biosynthesis, ribulose-5P => CMP-KDO (M00063)
- ADP-LDmanHep biosynthesis, sedoheptulose-7P => ADP-LDmanHep (M00064)
- CMP-Neu5Ac biosynthesis, bacteria, UDP-GlcNAc => CMP-Neu5Ac (M00922)
- UDP-ManNAcA biosynthesis, UDP-GlcNAc => UDP-ManNAcA (M01014)

Related pathways
- Amino sugar and nucleotide sugar metabolism
